Pathway: Mannose type O-glycan biosynthesis - Micromonospora endophytica
KEGG pathway meno00515
Organism: Micromonospora endophytica (Prokaryotes > Bacteria > Actinomycetota > Micromonospora)
Projected from a reference pathway through KEGG orthologs, so not all of it need apply to this organism.
Only part of this genome's gene assignments is listed here.
Class: Metabolism > Glycan biosynthesis and metabolism

Reactions:
- Dolichyl phosphate D-mannose + [Protein]-L-serine => (Man)1 (Ser/Thr)1. Dolichyl phosphate D-mannose + [Protein]-L-serine <=> Dolichyl phosphate + G13027 (R07620, EC 2.4.1.109). Catalysed by dolichyl-phosphate-mannose-protein mannosyltransferase: Jiend_21140.
